Transport in Geminocystis herdmanii PCC 6308
Subsystem of EMBL GEMs Geminocystis herdmanii PCC 6308, a genome-scale metabolic model of Geminocystis herdmanii PCC 6308. It holds 34 reactions and 37 genes.
The model file names no subsystems; reactions are grouped by the subsystem or pathway that their identifiers have in BiGG, VMH, KEGG or MetaCyc, so a group may be only a fragment of its pathway.

1. L arabinitol transport via passive diffusion (ABTt_1)
   L Arabinitol [extracellular space] <-> L Arabinitol [cytosol]

2. L-arabinose transport via proton symport (ARBt2r)
   L-Arabinose [extracellular space] + H+ [extracellular space] <-> L-Arabinose [cytosol] + H+ [cytosol]
   Genes: WP_017293772.1

3. L asparagine reversible transport via proton symport (ASNt2r)
   L-Asparagine [extracellular space] + H+ [extracellular space] <-> L-Asparagine [cytosol] + H+ [cytosol]

4. Calcium transport inout via proton antiporter (CAt4)
   Calcium [cytosol] + H+ [extracellular space] <-> H+ [cytosol] + Calcium [extracellular space]

5. Choline sulfate transport in via ABC system (CHOLSabc_1)
   ATP [cytosol] + H2O [cytosol] + Choline sulfate [extracellular space] -> ADP [cytosol] + H+ [cytosol] + Phosphate [cytosol] + Choline sulfate [cytosol]

6. Cobalt (Co+2) transport via diffusion (extracellular to cytoplasm) (COBALTt5)
   Co2+ [cytosol] <-> Co2+ [extracellular space]

7. Copper export via ATPase (Cut1), EC 3.6.3.4
   ATP [cytosol] + Cu2+ [cytosol] + H2O [cytosol] -> ADP [cytosol] + H+ [cytosol] + Phosphate [cytosol] + Cu2+ [extracellular space]
   Genes: WP_017294383.1

8. L cystine transport via ABC system (CYSTabc)
   ATP [cytosol] + H2O [cytosol] + L-Cystathionine [extracellular space] -> ADP [cytosol] + L-Cystathionine [cytosol] + H+ [cytosol] + Phosphate [cytosol]

9. Dodecanoate transport via proton symport (DDCAt2pp)
   Dodecanoate (n-C12:0) [periplasm] + H+ [periplasm] -> Dodecanoate (n-C12:0) [cytosol] + H+ [cytosol]

10. Iron (II) transport via ABC system (FE2abc)
   ATP [cytosol] + H2O [cytosol] + Fe2+ [extracellular space] -> ADP [cytosol] + Fe2+ [cytosol] + H+ [cytosol] + Phosphate [cytosol]
   Genes: WP_017294589.1

11. Iron  III  dicitrate transport via ABC system (FEDCabc)
   ATP [cytosol] + H2O [cytosol] + 2 Citrate [extracellular space] + Fe3+ [extracellular space] -> ADP [cytosol] + 2 Citrate [cytosol] + Fe3+ [cytosol] + H+ [cytosol] + Phosphate [cytosol]
   Genes: WP_017295675.1 and WP_017295679.1 and WP_017295683.1

12. D-fructose transport in via proton symport (periplasm) (FRUt3)
   D-Fructose [periplasm] + H+ [periplasm] -> D-Fructose [cytosol] + H+ [cytosol]
   Genes: WP_017293772.1

13. D galactose transport in via proton symport (GALt2)
   D-Galactose [extracellular space] + H+ [extracellular space] -> D-Galactose [cytosol] + H+ [cytosol]
   Genes: WP_017293772.1

14. Galactitol transport via PEP:Pyr PTS (GALTpts)
   Phosphoenolpyruvate [cytosol] + Galactitol [extracellular space] -> Galactitol 1-phosphate [cytosol] + Pyruvate [cytosol]

15. Glycine transport via ABC system (GLYabcpp)
   ATP [cytosol] + H2O [cytosol] + Glycine [periplasm] -> ADP [cytosol] + Glycine [cytosol] + H+ [cytosol] + Phosphate [cytosol]
   Genes: WP_017293454.1 and WP_017294417.1 and WP_017295006.1 and WP_017295661.1 and WP_017296112.1

16. Glycine betaine transport via proton symport, reversible (GLYBt2r)
   Glycine betaine [extracellular space] + H+ [extracellular space] <-> Glycine betaine [cytosol] + H+ [cytosol]

17. Sn-Glycerol 3-phosphate transport via ABC system (GLYC3Pabc), EC 3.6.3.20
   ATP [cytosol] + H2O [cytosol] + Glycerol 3-phosphate [extracellular space] -> ADP [cytosol] + Glycerol 3-phosphate [cytosol] + H+ [cytosol] + Phosphate [cytosol]
   Genes: WP_017294779.1 and WP_017295027.1 and WP_017295737.1

18. Hexadecanoate transport via proton symport (HDCAt2pp)
   H+ [periplasm] + Hexadecanoate (n-C16:0) [periplasm] -> H+ [cytosol] + Hexadecanoate (n-C16:0) [cytosol]
   Genes: WP_017294961.1

19. Indoleacetaldehyde transport  extracellular (ID3ACALDt)
   Indole 3 acetaldehyde [cytosol] <-> Indole 3 acetaldehyde [extracellular space]

20. MALTHPabc
   ATP [cytosol] + H2O [cytosol] + Maltoheptaose [extracellular space] -> ADP [cytosol] + H+ [cytosol] + Maltoheptaose [cytosol] + Phosphate [cytosol]

21. Magnesium transport in/out via permease (no H+) (MGt5)
   Magnesium [extracellular space] -> Magnesium [cytosol]

22. Active co2 transporter facilitator (periplasm) (NDH1_4pp)
   3 H+ [cytosol] + H2O [cytosol] + NADPH [cytosol] + CO2 [periplasm] + Plastoquinone [periplasm] -> Bicarbonate [cytosol] + NADP+ [cytosol] + 3 H+ [periplasm] + Plastoquinol [periplasm]
   Genes: WP_017292750.1 and WP_017293166.1 and WP_017293167.1 and WP_017293169.1 and WP_017293413.1 and WP_017293731.1 and WP_017294077.1 and WP_017294467.1 and WP_017294660.1 and WP_017294856.1 and WP_017294857.1 and WP_017294858.1 and WP_017295048.1 and WP_017295290.1 and WP_017295647.1 and WP_017295648.1 and WP_017295649.1

23. Ammonia ireversible transport (periplasm) (NH4tpp_1)
   H+ [periplasm] + Ammonium [periplasm] -> H+ [cytosol] + Ammonium [cytosol]
   Genes: WP_017295537.1 or WP_017296007.1

24. O-antigen unit (O5) translocase (OAO5t3pp)
   H+ [periplasm] + Undecaprenyl diphosphate galactose-rhamnose-mannose-abequose-acetyl [cytosol] -> H+ [cytosol] + Undecaprenyl diphosphate galactose-rhamnose-mannose-abequose-acetyl [periplasm]

25. O-antigen unit (O5) translocase (OAO5t3ex)
   Undecaprenyl diphosphate galactose-rhamnose-mannose-abequose-acetyl [periplasm] -> Undecaprenyl diphosphate galactose-rhamnose-mannose-abequose-acetyl [extracellular space]

26. Octadecanoate transport via proton symport (OCDCAt2pp)
   H+ [periplasm] + Octadecanoate (n-C18:0) [periplasm] -> H+ [cytosol] + Octadecanoate (n-C18:0) [cytosol]

27. Octadecenoate transport via proton symport (OCDCEAt2pp)
   H+ [periplasm] + Octadecenoate (n-C18:1) [periplasm] -> H+ [cytosol] + Octadecenoate (n-C18:1) [cytosol]

28. Phosphate transport via ABC system (PIabc), EC 3.6.3.27
   ATP [cytosol] + H2O [cytosol] + Phosphate [extracellular space] -> ADP [cytosol] + H+ [cytosol] + 2 Phosphate [cytosol]
   Genes: WP_017293965.1

29. L-serine transport via ABC system (periplasm) (SERabcpp)
   ATP [cytosol] + H2O [cytosol] + L-Serine [periplasm] -> ADP [cytosol] + H+ [cytosol] + Phosphate [cytosol] + L-Serine [cytosol]
   Genes: WP_017293454.1 and WP_017294417.1 and WP_017295006.1 and WP_017295661.1 and WP_017296112.1

30. Sulfate transport in via proton symport (SO4t2)
   H+ [extracellular space] + Sulfate [extracellular space] -> H+ [cytosol] + Sulfate [cytosol]
   Genes: WP_017295165.1

31. Sulfur diffusion (St)
   Sulfur [extracellular space] <-> Sulfur [cytosol]
   Genes: none (spontaneous)

32. Thymine transport inout via proton symport (THMt6)
   H+ [extracellular space] + Thymine [extracellular space] <-> H+ [cytosol] + Thymine [cytosol]

33. Tetradecanoate transport via proton symport (TTDCAt2pp)
   H+ [periplasm] + Tetradecanoate (n-C14:0) [periplasm] -> H+ [cytosol] + Tetradecanoate (n-C14:0) [cytosol]

34. Zinc transport out via antiport (ZN2t4)
   Zinc [cytosol] + H+ [extracellular space] + Potassium [extracellular space] -> H+ [cytosol] + Potassium [cytosol] + Zinc [extracellular space]
   Genes: WP_017293660.1

Genes: WP_017293772.1, WP_017294383.1, WP_017294589.1, WP_017295675.1, WP_017295679.1, WP_017295683.1, WP_017293454.1, WP_017294417.1, WP_017295006.1, WP_017295661.1, WP_017296112.1, WP_017294779.1, WP_017295027.1, WP_017295737.1, WP_017294961.1, WP_017292750.1, WP_017293166.1, WP_017293167.1, WP_017293169.1, WP_017293413.1, WP_017293731.1, WP_017294077.1, WP_017294467.1, WP_017294660.1, WP_017294856.1, WP_017294857.1, WP_017294858.1, WP_017295048.1, WP_017295290.1, WP_017295647.1, WP_017295648.1, WP_017295649.1, WP_017295537.1, WP_017296007.1, WP_017293965.1, WP_017295165.1, WP_017293660.1